Sulfoquinovose metabolism - Spirosoma linguale
KEGG pathway sli00566
Organism: Spirosoma linguale (Prokaryotes > Bacteria > Bacteroidota > Spirosoma)
Derived from the reference map by orthology, which does not show that the pathway is active here.

Reactions:
  (2R)-3-Sulfolactate <=> 3-Sulfopyruvate. (2R)-3-Sulfolactate + NAD+ <=> 3-Sulfopyruvate + NADH + H+ (R07136, EC 1.1.1.37). Catalysed by malate dehydrogenase: Slin_4496.

Other genes on the map:
  Slin_3622: Alkanesulfonate monooxygenase [K26058; EC 1.14.14.181]
